Biosynthesis of various plant secondary metabolites - Brevundimonas staleyi
KEGG pathway bsta00999
Organism: Brevundimonas staleyi (Prokaryotes > Bacteria > Alphaproteobacteria > Brevundimonas)
Derived from the reference map by orthology, which does not show that the pathway is active here.
Class: Metabolism > Biosynthesis of other secondary metabolites

## Reactions
  L-Methionine => S-Adenosyl-L-methionine. Orthophosphate + Diphosphate + S-Adenosyl-L-methionine <=> ATP + L-Methionine + H2O (R00177, EC 2.5.1.6). Catalysed by S-adenosylmethionine synthetase: metK (ACETK8_02335).
  cis-beta-D-Glucosyl-2-hydroxycinnamate => cis-2-Hydroxycinnamate. cis-beta-D-Glucosyl-2-hydroxycinnamate + H2O <=> cis-2-Hydroxycinnamate + D-Glucose (R04998, EC 3.2.1.21). Catalysed by beta-glucosidase: ACETK8_15010, ACETK8_15025, ACETK8_17470, ACETK8_17770.
  3-Dehydroshikimate => 3,5-Dehydroshikimate. 3-Dehydroshikimate + NADP+ <=> 3,5-Dehydroshikimate + NADPH + H+ (R12885, EC 1.1.1.25). Catalysed by shikimate dehydrogenase: ACETK8_02085.
